Pathway: Ubiquinone and other terpenoid-quinone biosynthesis - Planctellipticum variicoloris
KEGG pathway pvar00130
Organism: Planctellipticum variicoloris (Prokaryotes > Bacteria > Planctomycetota > Planctellipticum)
The steps and any description are KEGG's general ones. This genome's genes are matched to them by orthology.
Class: Metabolism > Metabolism of cofactors and vitamins

[Menaquinone biosynthesis, futalosine pathway (module M00930, partly present)]
1. Chorismate => 3-[(1-Carboxyvinyl)oxy]benzoate. Chorismate <=> 3-[(1-Carboxyvinyl)oxy]benzoate + H2O (R10666, EC 4.2.1.151). Catalysed by chorismate dehydratase: SH412_000812.
2. 3-[(1-Carboxyvinyl)oxy]benzoate => 6-Amino-6-deoxyfutalosine. S-Adenosyl-L-methionine + 3-[(1-Carboxyvinyl)oxy]benzoate + H2O <=> 6-Amino-6-deoxyfutalosine + L-Methionine + HCO3- (R10667, EC 2.5.1.120). Catalysed by aminodeoxyfutalosine synthase: mqnE (SH412_000189).
3. 6-Amino-6-deoxyfutalosine => Futalosine. 6-Amino-6-deoxyfutalosine + H2O <=> Futalosine + Ammonia (R10695, EC 3.5.4.40). Catalysed by aminodeoxyfutalosine deaminase: SH412_003819.
4. Futalosine => Dehypoxanthine futalosine. Reaction R08587. No gene is listed for this step.
5. Dehypoxanthine futalosine => Cyclic dehypoxanthine futalosine. Dehypoxanthine futalosine + S-Adenosyl-L-methionine <=> Cyclic dehypoxanthine futalosine + 5'-Deoxyadenosine + L-Methionine (R08588, EC 1.21.98.1). Catalysed by cyclic dehypoxanthinyl futalosine synthase: mqnC (SH412_000813).
6. Cyclic dehypoxanthine futalosine => 1,4-Dihydroxy-6-naphthoate. Cyclic dehypoxanthine futalosine <=> 1,4-Dihydroxy-6-naphthoate + Glycerone (R08589, EC 4.1.99.29). Catalysed by 5,8-dihydroxy-2-naphthoate synthase: SH412_001146.

[Further reactions]
* gamma-Tocopherol => alpha-Tocopherol. S-Adenosyl-L-methionine + gamma-Tocopherol <=> S-Adenosyl-L-homocysteine + alpha-Tocopherol (R07236, EC 2.1.1.95). Catalysed by tocopherol O-methyltransferase: SH412_005372.
* delta-Tocopherol => beta-Tocopherol. delta-Tocopherol + S-Adenosyl-L-methionine <=> beta-Tocopherol + S-Adenosyl-L-homocysteine (R07504, EC 2.1.1.95). Catalysed by tocopherol O-methyltransferase: SH412_005372.
* gamma-Tocotrienol => alpha-Tocotrienol. S-Adenosyl-L-methionine + gamma-Tocotrienol <=> S-Adenosyl-L-homocysteine + alpha-Tocotrienol (R10491, EC 2.1.1.95). Catalysed by tocopherol O-methyltransferase: SH412_005372.
* delta-Tocotrienol => beta-Tocotrienol. S-Adenosyl-L-methionine + delta-Tocotrienol <=> S-Adenosyl-L-homocysteine + beta-Tocotrienol (R10492, EC 2.1.1.95). Catalysed by tocopherol O-methyltransferase: SH412_005372.
* (1R,6R)-6-Hydroxy-2-succinylcyclohexa-2,4-diene-1-carboxylate => 2-Succinylbenzoate. 2-Succinylbenzoate + H2O <=> (1R,6R)-6-Hydroxy-2-succinylcyclohexa-2,4-diene-1-carboxylate (R04031, EC 4.2.1.113). Catalysed by o-succinylbenzoate synthase: menC (SH412_003652).
* 4-Hydroxybenzoate + all-trans-Polyprenyl diphosphate => 4-Hydroxy-3-polyprenylbenzoate. all-trans-Polyprenyl diphosphate + 4-Hydroxybenzoate <=> 4-Hydroxy-3-polyprenylbenzoate + Diphosphate (R05000, EC 2.5.1.39). Catalysed by 4-hydroxybenzoate polyprenyltransferase: ubiA (SH412_000185).
* 2-Methoxy-6-all-trans-polyprenyl-1,4-benzoquinol => 5-Methoxy-2-methyl-3-(all-trans-polyprenyl)benzene-1,4-diol. S-Adenosyl-L-methionine + 2-Methoxy-6-all-trans-polyprenyl-1,4-benzoquinol <=> S-Adenosyl-L-homocysteine + 5-Methoxy-2-methyl-3-(all-trans-polyprenyl)benzene-1,4-diol (R09737, EC 2.1.1.201). Catalysed by demethylmenaquinone methyltransferase / 2-methoxy-6-polyprenyl-1,4-benzoquinol methylase: ubiE (SH412_003127).
* Demethylmenaquinol => Menaquinol. Demethylmenaquinol + S-Adenosyl-L-methionine <=> Menaquinol + S-Adenosyl-L-homocysteine (R09736, EC 2.1.1.163). Catalysed by demethylmenaquinone methyltransferase / 2-methoxy-6-polyprenyl-1,4-benzoquinol methylase: ubiE.
* 4-Hydroxy-3-polyprenylbenzoate => 2-Polyprenylphenol. 2-Polyprenylphenol + CO2 <=> 4-Hydroxy-3-polyprenylbenzoate (R04985, EC 4.1.1.98). Catalysed by 4-hydroxy-3-polyprenylbenzoate decarboxylase: SH412_003126, SH412_004611; flavin prenyltransferase: SH412_003128.
* Phylloquinone => Phylloquinol. Phylloquinone + NADH + H+ <=> Phylloquinol + NAD+ (R03816, EC 1.6.5.2). Catalysed by NAD(P)H dehydrogenase (quinone): wrbA (SH412_000498).
* Menaquinone => Menaquinol. Menaquinone + H+ + NADH <=> Menaquinol + NAD+ (R02964, EC 1.6.5.2). Catalysed by NAD(P)H dehydrogenase (quinone): wrbA.
* 2-Polyprenyl-6-methoxy-1,4-benzoquinone + S-Adenosyl-L-methionine <=> 2-Polyprenyl-3-methyl-6-methoxy-1,4-benzoquinone + S-Adenosyl-L-homocysteine (R08774). Catalysed by demethylmenaquinone methyltransferase / 2-methoxy-6-polyprenyl-1,4-benzoquinol methylase: ubiE.
